UDP-N-acetyl-alpha-D-glucosamine biosynthesis in Roseovarius nubinhibens ISM

Class: Nucleotide-sugar biosynthesis. Proteins placed by automatic annotation (unreviewed entries).

Sub-pathway: UDP-N-acetyl-alpha-D-glucosamine from N-acetyl-alpha-D-glucosamine 1-phosphate
Step 1 of 1: UDP-N-acetylglucosamine diphosphorylase (EC 2.7.7.23); glucosamine-1-phosphate N-acetyltransferase (EC 2.3.1.157). Genes: glmU (ISM_14200, A3SNI4)
  N-acetyl-alpha-D-glucosamine 1-phosphate + UTP + H(+) = UDP-N-acetyl-alpha-D-glucosamine + diphosphate [RHEA:13509]
  alpha-D-glucosamine 1-phosphate + acetyl-CoA = N-acetyl-alpha-D-glucosamine 1-phosphate + CoA + H(+) [RHEA:13725]
